L-methionine biosynthesis via salvage pathway in Streptomyces chattanoogensis

Class: Amino-acid biosynthesis. Proteins placed by automatic annotation (unreviewed entries).

Sub-pathway: L-methionine from S-methyl-5-thio-alpha-D-ribose 1-phosphate
Step 1 of 6: S-methyl-5-thioribose-1-phosphate isomerase (EC 5.3.1.23). Genes: mtnA (ADL29_09090, A0A0N0XZB5)
  5-(methylsulfanyl)-alpha-D-ribose 1-phosphate = 5-(methylsulfanyl)-D-ribulose 1-phosphate [RHEA:19989]
